[NiFe] hydrogenase maturation in Shewanella halifaxensis HAW-EB4

Class: Protein modification. Proteins placed by automatic annotation (unreviewed entries).

Member. Genes: Shal_2266 (B0TVE0)
  C-terminal L-cysteinyl-[HypE protein] + carbamoyl phosphate + ATP + H2O = C-terminal S-carboxamide-L-cysteinyl-[HypE protein] + AMP + phosphate + diphosphate + H(+) [RHEA:55636]
